One subsystem of EMBL GEMs Pontibacillus halophilus JSM 076056 DSM 19796, a genome-scale metabolic model of Pontibacillus halophilus JSM 076056 DSM 19796: 6 reactions and 5 genes.
The model file names no subsystems; reactions are grouped by the subsystem or pathway that their identifiers have in BiGG, VMH, KEGG or MetaCyc, so a group may be only a fragment of its pathway.

1. Adenylate kinase (Inorganic triphosphate), EC 2.7.4.3
   AMP + Inorganic triphosphate <-> ADP + Diphosphate  (cytosol)
   Genes: WP_026801471.1

2. CMP deaminase, EC 3.5.4.12
   CMP + H+ + H2O -> Ammonium + UMP  (cytosol)
   Genes: WP_026802139.1

3. CTP synthase  NH3, EC 6.3.4.2
   ATP + Ammonium + UTP -> ADP + CTP + 2 H+ + Phosphate  (cytosol)
   Genes: WP_026799036.1

4. 5-Methylcytosine aminohydrolase, EC 3.5.4.1
   H+ + H2O + 5-Methylcytosine <-> Ammonium + Thymine  (cytosol)
   Genes: WP_026799263.1

5. Nicotinamide adenine dinucleotide phosphate cyclase
   NADP+ -> NMN + 3',5'-cyclic adenosine monophosphate-2'-phosphate  (cytosol)
   Genes: WP_026799114.1

6. 3',5'-cyclic adenylate-2'-phosphate 2'-phosphatase
   H2O + 3',5'-cyclic adenosine monophosphate-2'-phosphate -> CAMP + H+ + Phosphate  (cytosol)

Subsystem: Nucleotide Metabolism